Others in Kosakonia sacchari SP1
Subsystem of AGORA2 Kosakonia sacchari SP1, a genome-scale metabolic model of Kosakonia sacchari SP1, version 2.01. It holds 4 reactions and 7 genes.
Reactions are grouped by the subsystem they have in other AGORA2 strains.

- 2,3-Dihydroxybenzoate + ATP + H+ => (2,3-Dihydroxybenzoyl)adenylate + Diphosphate in the cytoplasm. 2,3-dihydroxybenzoate adenylate synthase (EC 2.7.7.58), encoded by entE [C813_RS39785].
- Malonate + H+ => Acetate + CO2 in the cytoplasm. Malonate decarboxylase (EC 4.1.1.89), encoded by mdcC [C813_RS24820] and C813_RS24825 and unknown gene and mdcA [C813_RS24810] and mdcE [C813_RS24830] and unknown genes.
- NADP+ + Protein dithiol <=> H+ + NADPH + Protein disulfide in the cytoplasm. NADPH protein-disulfide oxidoreductase, encoded by C813_RS43850.
- H2O + Peptide-L-methionine + Oxidized thioredoxin <=> Peptide-L-methionine (R)-S-oxide + Reduced thioredoxin in the cytoplasm. Peptide-methionine thioredoxin-disulfide S-oxidoreductase, encoded by msrB [C813_RS36210].

Genes: entE, mdcC, C813_RS24825, mdcA, mdcE, C813_RS43850, msrB